Oxidative Phosphorylation in Acinetobacter boissieri ANC 4422
Subsystem of EMBL GEMs Acinetobacter boissieri ANC 4422, a genome-scale metabolic model of Acinetobacter boissieri ANC 4422. It holds 18 reactions and 30 genes.
The model file names no subsystems; reactions are grouped by the subsystem or pathway that their identifiers have in BiGG, VMH, KEGG or MetaCyc, so a group may be only a fragment of its pathway.

- ADP [cytosol] + Phosphate [cytosol] + 4 H+ [periplasm] => ATP [cytosol] + 3 H+ [cytosol] + H2O [cytosol]. ATP synthase (four protons for one ATP) (periplasm) (EC 3.6.3.14), encoded by WP_092749535.1 and WP_092749537.1 and WP_092749539.1 and WP_092749541.1 and WP_092749543.1 and WP_092749545.1 and WP_092749547.1 and WP_092749549.1.
- ATP [cytosol] + H2O [cytosol] + Calcium [extracellular space] => ADP [cytosol] + Calcium [cytosol] + H+ [cytosol] + Phosphate [cytosol]. Calcium transport via ABC system (EC 3.6.3.8), no gene assigned.
- 2.5 H+ [cytosol] + 0.5 O2 [cytosol] + Ubiquinol-8 [cytosol] => H2O [cytosol] + Ubiquinone-8 [cytosol] + 2.5 H+ [extracellular space]. Cytochrome oxidase bo3 (ubiquinol-8: 2.5 protons), encoded by WP_092748860.1 and WP_092748862.1 and WP_092748864.1 and WP_092748866.1.
- 4 H+ [cytosol] + 0.5 O2 [cytosol] + Ubiquinol-8 [cytosol] => H2O [cytosol] + Ubiquinone-8 [cytosol] + 4 H+ [periplasm]. Cytochrome oxidase bo3 (ubiquinol-8: 4 protons) (periplasm), encoded by WP_092748860.1 and WP_092748862.1 and WP_092748864.1 and WP_092748866.1.
- Ubiquinone-8 [cytosol] + D-Glucose [extracellular space] + H2O [extracellular space] => Ubiquinol-8 [cytosol] + D-Gluconate [extracellular space] + H+ [extracellular space]. Glucose dehydrogenase (ubiquinone-8 as acceptor), encoded by WP_092747687.1.
- Ubiquinone-8 [cytosol] + D-Glucose [periplasm] + H2O [periplasm] => Ubiquinol-8 [cytosol] + D-Gluconate [periplasm] + H+ [periplasm]. Glucose dehydrogenase (ubiquinone-8 as acceptor) (periplasm), encoded by WP_092747687.1 or WP_092747942.1.
- H+ + Menaquinone 8 + NADH => Menaquinol 8 + NAD+ in the cytosol. NADH dehydrogenase (menaquinone-8 & 0 protons), encoded by WP_092747291.1 or WP_092747416.1.
- H+ + NADH + Ubiquinone-8 => NAD+ + Ubiquinol-8 in the cytosol. NADH dehydrogenase (ubiquinone-8 ), encoded by WP_092747291.1.
- 2-Demethylmenaquinone 8 + H+ + NADH => 2-Demethylmenaquinol 8 + NAD+ in the cytosol. NADH dehydrogenase (demethylmenaquinone-8 & 0 protons), encoded by WP_092747291.1.
- H+ + NADPH + Ubiquinone-8 => NADP+ + Ubiquinol-8 in the cytosol. NADPH Quinone Reductase (Ubiquinone-8), encoded by WP_092747820.1.
- H+ + Menaquinone 8 + NADPH => Menaquinol 8 + NADP+ in the cytosol. NADPH Quinone Reductase (Menaquinone-8), encoded by WP_092747416.1.
- NAD+ + NADPH => NADH + NADP+ in the cytosol. NAD transhydrogenase (EC 1.6.1.3), encoded by WP_092748012.1 or (WP_092749856.1 and WP_092749858.1) or (WP_092749856.1 and WP_092749860.1).
- 5 H+ + 3 NADH + Nitrite => 2 H2O + 3 NAD+ + Ammonium in the cytosol. Nitrite Reductase (NADH) (EC 1.7.1.4), no gene assigned.
- H+ + NADPH + Ubiquinone => NADP+ + Ubiquinol in the cytosol. QRr, encoded by WP_092748264.1.
- Ubiquinone-8 + Succinate => Fumarate + Ubiquinol-8 in the cytosol. Succinate dehydrogenase (irreversible), encoded by WP_092747910.1 and WP_092747912.1 and WP_092747914.1 and WP_092747916.1.
- NADH [cytosol] + NADP+ [cytosol] + 2 H+ [extracellular space] => 2 H+ [cytosol] + NAD+ [cytosol] + NADPH [cytosol]. NAD(P) transhydrogenase (EC 1.6.1.1), encoded by WP_092749856.1 and WP_092749860.1.
- NADH [cytosol] + NADP+ [cytosol] + 2 H+ [periplasm] => 2 H+ [cytosol] + NAD+ [cytosol] + NADPH [cytosol]. NAD(P) transhydrogenase (periplasm) (EC 1.6.1.1), encoded by WP_092749856.1 and WP_092749860.1.
- H+ + NADPH + Oxidized thioredoxin => NADP+ + Reduced thioredoxin in the cytosol. Thioredoxin reductase (NADPH) (EC 1.8.1.9), encoded by WP_092747705.1 or WP_092748848.1 or WP_092749993.1 or (WP_092747525.1 and WP_092747705.1) or (WP_092747705.1 and WP_092749993.1).